Mammaliicoccus lentus B3
========================

Carbohydrate-active enzymes of this genome, by CAZy family (locus or protein name [GenBank protein]).
Taxonomy ID: 42858
Lineage: cellular organisms; Bacteria; Bacillati; Bacillota; Bacilli; Caryophanales; Staphylococcaceae; Mammaliicoccus
Glycoside Hydrolases (GH) in 26 proteins; GlycosylTransferases (GT) in 29 proteins; Carbohydrate Esterases (CE) in 1 proteins; Carbohydrate-Binding Modules (CBM) in 7 proteins

GH1 (7): L1F34_000198 [XOI46979.1]; L1F34_000046 (fragment) [XOI46827.1]; L1F34_002459 [XOI49240.1]; L1F34_000396 [XOI47177.1]; L1F34_002298 [XOI49079.1]; L1F34_000107 [XOI46888.1]; L1F34_002266 [XOI49047.1]
GH4 (4): L1F34_000380 [XOI47161.1]; L1F34_002447 [XOI49228.1]; L1F34_002273 [XOI49054.1]; L1F34_000329 [XOI47110.1]
GH13 (2): L1F34_000730 [XOI47511.1]; L1F34_002635 [XOI49416.1]
GH32 (2): L1F34_000323 [XOI47104.1]; L1F34_000859 [XOI47640.1]
GH35 (1): L1F34_002431 [XOI49212.1]
GH43 (1): L1F34_000456 [XOI47237.1]
GH73 (3): L1F34_000607 [XOI47388.1]; L1F34_001892 [XOI48673.1]; L1F34_001050 [XOI47831.1]
GH120 (1): L1F34_000125 [XOI46906.1]
GH170 (2): L1F34_000475 [XOI47256.1]; L1F34_000582 [XOI47363.1]
GHnc (3): L1F34_001968 [XOI48749.1]; L1F34_000375 [XOI47156.1]; L1F34_002403 [XOI49184.1]
GT2 (11): L1F34_002346 [XOI49127.1]; L1F34_001880 [XOI48661.1]; L1F34_001664 [XOI48445.1]; L1F34_000083 [XOI46864.1]; L1F34_002345 [XOI49126.1]; L1F34_000103 [XOI46884.1]; L1F34_001864 [XOI48645.1]; L1F34_001706 [XOI48487.1]; L1F34_001632 [XOI48413.1]; L1F34_002335 [XOI49116.1]; L1F34_001877 [XOI48658.1]
GT4 (9): L1F34_001869 [XOI48650.1]; L1F34_002336 [XOI49117.1]; L1F34_001707 [XOI48488.1]; L1F34_001862 [XOI48643.1]; L1F34_002353 [XOI49134.1]; L1F34_002331 [XOI49112.1]; L1F34_001860 [XOI48641.1]; L1F34_001585 [XOI48366.1]; L1F34_001387 [XOI48168.1]
GT26 (1): L1F34_001888 [XOI48669.1]
GT28 (2): L1F34_001428 [XOI48209.1]; L1F34_001923 [XOI48704.1]
GT51 (3): L1F34_001395 [XOI48176.1]; L1F34_000964 [XOI47745.1]; L1F34_001102 [XOI47883.1]
GT119 (3): L1F34_001795 [XOI48576.1]; L1F34_000817 [XOI47598.1]; L1F34_001704 [XOI48485.1]
CE9 (1): L1F34_000990 [XOI47771.1]
CBM50 (3): L1F34_001361 [XOI48142.1]; L1F34_002080 [XOI48861.1]; L1F34_002025 [XOI48806.1]
CBM50+CBM50 (3): L1F34_002122 [XOI48903.1]; L1F34_000566 [XOI47347.1]; L1F34_000807 [XOI47588.1]
CBM50+CBM50+CBM50 (1): L1F34_000738 [XOI47519.1]